MapMan bin: Plant reproduction > flowering > floral meristem identity control > regulatory protein (LMI1)
Species: Marchantia polymorpha
Database: MapMan bin assignment (MapMan store resource 538)
Identifier: 28.1.4.7
Parent bin: Plant reproduction > flowering > floral meristem identity control

Genes assigned to this bin (1):
- mapoly0007s0221
